Efferocytosis - Sulfitobacter faviae
KEGG pathway sfav04148
Organism: Sulfitobacter faviae (Prokaryotes > Bacteria > Alphaproteobacteria > Sulfitobacter)
Genes are placed on KEGG's reference pathway by orthology. The organism may not use every step.
Class: Cellular Processes > Transport and catabolism

Genes
* rocF (PL335_06165): arginase [K01476; EC 3.5.3.1]
* PL335_10610: type III PLP-dependent enzyme [K01581; EC 4.1.1.17]
* PL335_14470: type III PLP-dependent enzyme [K01581; EC 4.1.1.17]
* petA (PL335_00970): ubiquinol-cytochrome c reductase iron-sulfur subunit [K00411; EC 7.1.1.8]
* petA (PL335_17755): ubiquinol-cytochrome c reductase iron-sulfur subunit [K00411; EC 7.1.1.8]
